Phytohormone action > auxin > conjugation and degradation
Solanum lycopersicum, MapMan bin assignment (MapMan store resource 539)

Identifier: 11.2.3
Parent bin: Phytohormone action > auxin
Child terms with annotated genes: Phytohormone action > auxin > conjugation and degradation > indole-3-acetic acid-amido synthetase (5); Phytohormone action > auxin > conjugation and degradation > indole-3-acetic acid carboxyl methyltransferase (MES17) (2); Phytohormone action > auxin > conjugation and degradation > SAM dependent carboxyl methyltransferase (IAMT1) (2); Phytohormone action > auxin > conjugation and degradation > indole-3-acetic acid dioxygenase (3)

Phytohormone action > auxin > conjugation and degradation > indole-3-acetic acid-amido synthetase (5):
GH3-4, GH3-3, GH3-15, GH3.2, GH3-9

Phytohormone action > auxin > conjugation and degradation > indole-3-acetic acid carboxyl methyltransferase (MES17) (2):
- LOC101247828 (methylesterase 17)
- LOC101253761 (methylesterase 17-like)

Phytohormone action > auxin > conjugation and degradation > SAM dependent carboxyl methyltransferase (IAMT1) (2):
LOC101268451, LOC101263921

Phytohormone action > auxin > conjugation and degradation > indole-3-acetic acid dioxygenase (3):
- Solyc02g068310
- LOC101249330 (2-oxoglutarate-dependent dioxygenase DAO-like)
- LOC101268251 (2-oxoglutarate-dependent dioxygenase DAO)
